MapMan bin: Protein biosynthesis > ribosome biogenesis > large ribosomal subunit (LSU) > LSU processome > pre-60S ribosomal subunit nuclear export > NOC export complexes > component NOC2
Species: Carica papaya
Database: MapMan bin assignment (PLAZA 5.0)
Identifier: 17.1.2.2.2.1.2
Parent bin: Protein biosynthesis > ribosome biogenesis > large ribosomal subunit (LSU) > LSU processome > pre-60S ribosomal subunit nuclear export > NOC export complexes

Genes assigned to this bin (1):
- Cpa.g.sc53.27
